MapMan bin: External stimuli response > pathogen > defense mechanisms > defensin activities > defensin (PDF3)
Species: Vanilla planifolia
Database: MapMan bin assignment (PLAZA 5.0)
Identifier: 26.9.3.2.3
Parent bin: External stimuli response > pathogen > defense mechanisms > defensin activities

Genes assigned to this bin (1):
- HPP92_018312
